# Glycerophospholipid metabolism - Finegoldia magna
KEGG pathway fma00564
Organism: Finegoldia magna (Prokaryotes > Bacteria > other Bacillota > Finegoldia)
Projected from a reference pathway through KEGG orthologs, so not all of it need apply to this organism.
Class: Metabolism > Lipid metabolism

[Reactions]
* Phosphatidate => CDP-diacylglycerol. CTP + Phosphatidate <=> Diphosphate + CDP-diacylglycerol (R01799, EC 2.7.7.41). Catalysed by phosphatidate cytidylyltransferase: FMG_0728.
* 1,2-Diacyl-sn-glycerol => Phosphatidate. ATP + 1,2-Diacyl-sn-glycerol <=> ADP + Phosphatidate (R02240, EC 2.7.1.107). Catalysed by diacylglycerol kinase (ATP): FMG_0734; diacylglycerol kinase (ATP): FMG_1022.
* sn-Glycerol 3-phosphate <=> Glycerone phosphate. sn-Glycerol 3-phosphate + NAD+ <=> Glycerone phosphate + NADH + H+ (R00842, EC 1.1.1.94). Catalysed by glycerol-3-phosphate dehydrogenase (NAD(P)+): FMG_0523.
* 1-Acyl-sn-glycerol 3-phosphate => Phosphatidate. Phosphatidate + CoA <=> 1-Acyl-sn-glycerol 3-phosphate + Acyl-CoA (R02241, EC 2.3.1.51). Catalysed by 1-acyl-sn-glycerol-3-phosphate acyltransferase: FMG_0827.
* sn-Glycerol 3-phosphate <=> Glycerone phosphate. sn-Glycerol 3-phosphate + NADP+ <=> Glycerone phosphate + NADPH + H+ (R00844, EC 1.1.1.94). Catalysed by glycerol-3-phosphate dehydrogenase (NAD(P)+): FMG_0523.
* sn-Glycerol 3-phosphate => 1-Acyl-sn-glycerol 3-phosphate. Acyl phosphate + sn-Glycerol 3-phosphate <=> 1-Acyl-sn-glycerol 3-phosphate + Orthophosphate (R12241, EC 2.3.1.275). Catalysed by acyl phosphate:glycerol-3-phosphate acyltransferase: FMG_0853.
* CDP-diacylglycerol => Phosphatidylglycerophosphate. CDP-diacylglycerol + sn-Glycerol 3-phosphate <=> CMP + Phosphatidylglycerophosphate (R01801, EC 2.7.8.5). Catalysed by CDP-diacylglycerol---glycerol-3-phosphate 3-phosphatidyltransferase: FMG_0758.
* Phosphatidylglycerol => Cardiolipin. 2 Phosphatidylglycerol <=> Cardiolipin + Glycerol (R07390, EC 2.7.8.-). Catalysed by cardiolipin synthase A/B: FMG_1452.
